MapMan bin: Cell cycle organisation > germline development > gamete fusion
Species: Selaginella moellendorffii
Database: MapMan bin assignment (PLAZA 5.0)
Identifier: 13.7.2
Parent bin: Cell cycle organisation > germline development
Child terms with annotated genes: Cell cycle organisation > germline development > gamete fusion > gamete adhesion factor (GEX2) (4)

Cell cycle organisation > germline development > gamete fusion > gamete adhesion factor (GEX2) (4):
SMO109G0005, SMO111G0104, SMO347G0277, SMO174G0176
